Protoporphyrin-IX biosynthesis in Cryptosporangium arvum DSM 44712

Class: Porphyrin-containing compound metabolism. Proteins placed by automatic annotation (unreviewed entries).

Sub-pathway: coproporphyrinogen-III from 5-aminolevulinate
Step 4 of 4: uroporphyrinogen decarboxylase (EC 4.1.1.37). Genes: hemE (CryarDRAFT_2023, A0A010Z0E9)
  uroporphyrinogen III + 4 H(+) = coproporphyrinogen III + 4 CO2 [RHEA:19865]
